Pathway: Terpenoid backbone biosynthesis - Tetragenococcus osmophilus
KEGG pathway too00900
Organism: Tetragenococcus osmophilus (Prokaryotes > Bacteria > Bacilli > Tetragenococcus)
Projected from a reference pathway through KEGG orthologs, so not all of it need apply to this organism.
Class: Metabolism > Metabolism of terpenoids and polyketides

Terpenoids, also known as isoprenoids, are a large class of natural products consisting of isoprene (C5) units. There are two biosynthetic pathways, the mevalonate pathway and the non-mevalonate pathway or the MEP/DOXP pathway, for the terpenoid building blocks: isopentenyl diphosphate (IPP) and dimethylallyl diphosphate (DMAPP). The action of prenyltransferases then generates higher-order building blocks: geranyl diphosphate (GPP), farsenyl diphosphate (FPP), and geranylgeranyl diphosphate (GGPP), which are the precursors of monoterpenoids (C10), sesquiterpenoids (C15), and diterpenoids (C20), respectively. Condensation of these building blocks gives rise to the precursors of sterols (C30) and carotenoids (C40). The MEP/DOXP pathway is absent in higher animals and fungi, but in green plants the MEP/DOXP and mevalonate pathways co-exist in separate cellular compartments. The MEP/DOXP pathway, operating in the plastids, is responsible for the formation of essential oil monoterpenes and linalyl acetate, some sesquiterpenes, diterpenes, and carotenoids and phytol. The mevalonate pathway, operating in the cytosol, gives rise to triterpenes, sterols, and most sesquiterpenes.

C10-C20 isoprenoid biosynthesis, bacteria (module M00364, complete in this genome)
Step 1: Dimethylallyl diphosphate + Isopentenyl diphosphate => Geranyl diphosphate. Dimethylallyl diphosphate + Isopentenyl diphosphate <=> Diphosphate + Geranyl diphosphate (R01658, EC 2.5.1.1). Catalysed by geranylgeranyl diphosphate synthase, type II: C7K38_07215.
Step 2: Geranyl diphosphate + Isopentenyl diphosphate => trans,trans-Farnesyl diphosphate. Geranyl diphosphate + Isopentenyl diphosphate <=> Diphosphate + trans,trans-Farnesyl diphosphate (R02003, EC 2.5.1.10). Catalysed by geranylgeranyl diphosphate synthase, type II: C7K38_07215.
Step 3: trans,trans-Farnesyl diphosphate + Isopentenyl diphosphate => Geranylgeranyl diphosphate. trans,trans-Farnesyl diphosphate + Isopentenyl diphosphate <=> Diphosphate + Geranylgeranyl diphosphate (R02061, EC 2.5.1.29). Catalysed by geranylgeranyl diphosphate synthase, type II: C7K38_07215.

C5 isoprenoid biosynthesis, mevalonate pathway (module M00095, partly present)
Step 1: Acetyl-CoA <=> Acetoacetyl-CoA. Reaction R00238. No gene is listed for this step.
Step 2: Acetoacetyl-CoA + Acetyl-CoA => (S)-3-Hydroxy-3-methylglutaryl-CoA. (S)-3-Hydroxy-3-methylglutaryl-CoA + CoA <=> Acetyl-CoA + H2O + Acetoacetyl-CoA (R01978, EC 2.3.3.10). Catalysed by hydroxymethylglutaryl-CoA synthase: C7K38_07990.
Step 3: (S)-3-Hydroxy-3-methylglutaryl-CoA => (R)-Mevalonate. Reaction R02082. No gene is listed for this step.
Step 4: (R)-Mevalonate => (R)-5-Phosphomevalonate. ATP + (R)-Mevalonate <=> ADP + (R)-5-Phosphomevalonate (R02245, EC 2.7.1.36). Catalysed by mevalonate kinase: mvk (C7K38_03530).
Step 5: (R)-5-Phosphomevalonate => (R)-5-Diphosphomevalonate. ATP + (R)-5-Phosphomevalonate <=> ADP + (R)-5-Diphosphomevalonate (R03245, EC 2.7.4.2). Catalysed by phosphomevalonate kinase: C7K38_03540.
Step 6: (R)-5-Diphosphomevalonate => Isopentenyl diphosphate. ATP + (R)-5-Diphosphomevalonate <=> ADP + Orthophosphate + Isopentenyl diphosphate + CO2 (R01121, EC 4.1.1.33). Catalysed by diphosphomevalonate decarboxylase: mvaD (C7K38_03535).
Step 7: Isopentenyl diphosphate <=> Dimethylallyl diphosphate (R01123, EC 5.3.3.2). Catalysed by isopentenyl-diphosphate Delta-isomerase: C7K38_03545.

Further reactions
* (S)-3-Hydroxy-3-methylglutaryl-CoA <=> (R)-Mevalonate. (R)-Mevalonate + CoA + 2 NAD+ <=> (S)-3-Hydroxy-3-methylglutaryl-CoA + 2 NADH + 2 H+ (R02081, EC 1.1.1.88). Catalysed by hydroxymethylglutaryl-CoA reductase: C7K38_07995.
* 4-(Cytidine 5'-diphospho)-2-C-methyl-D-erythritol => 2-Phospho-4-(cytidine 5'-diphospho)-2-C-methyl-D-erythritol. 4-(Cytidine 5'-diphospho)-2-C-methyl-D-erythritol + ATP <=> 2-Phospho-4-(cytidine 5'-diphospho)-2-C-methyl-D-erythritol + ADP (R05634, EC 2.7.1.148). Catalysed by 4-diphosphocytidyl-2-C-methyl-D-erythritol kinase: C7K38_04175.
* trans,trans-Farnesyl diphosphate => di-trans,poly-cis-Undecaprenyl diphosphate. trans,trans-Farnesyl diphosphate + 8 Isopentenyl diphosphate <=> di-trans,poly-cis-Undecaprenyl diphosphate + 8 Diphosphate (R06447, EC 2.5.1.31). Catalysed by undecaprenyl diphosphate synthase: C7K38_08260.

Modules complete in this genome
* C10-C20 isoprenoid biosynthesis, bacteria (M00364)
